# Arginine and proline metabolism - Taylorella asinigenitalis MCE3
KEGG pathway tas00330
Organism: Taylorella asinigenitalis MCE3 (Prokaryotes > Bacteria > Betaproteobacteria > Taylorella)
Projected from a reference pathway through KEGG orthologs, so not all of it need apply to this organism.
Class: Metabolism > Amino acid metabolism

Proline degradation, proline => glutamate (module M00970, complete in this genome):
(1) L-Proline => (S)-1-Pyrroline-5-carboxylate. L-Proline + Quinone <=> (S)-1-Pyrroline-5-carboxylate + Hydroquinone (R01253, EC 1.5.5.2). Catalysed by RHH-type transcriptional regulator, proline utilization regulon repressor / proline dehydrogenase / delta 1-pyrroline-5-carboxylate dehydrogenase: TASI_0376.
(2) (S)-1-Pyrroline-5-carboxylate <=> L-Glutamate 5-semialdehyde. L-Glutamate 5-semialdehyde <=> (S)-1-Pyrroline-5-carboxylate + H2O (R03314). Non-enzymatic.
(3) L-Glutamate 5-semialdehyde => L-Glutamate. L-Glutamate 5-semialdehyde + NADP+ + H2O <=> L-Glutamate + NADPH + H+ (R13148, EC 1.2.1.88). Catalysed by RHH-type transcriptional regulator, proline utilization regulon repressor / proline dehydrogenase / delta 1-pyrroline-5-carboxylate dehydrogenase: TASI_0376.

Further reactions:
L-Arginine => Agmatine. L-Arginine <=> Agmatine + CO2 (R00566, EC 4.1.1.19). Catalysed by arginine decarboxylase: TASI_1421.
(S)-1-Pyrroline-5-carboxylate <=> L-Proline. L-Proline + NADP+ <=> (S)-1-Pyrroline-5-carboxylate + NADPH + H+ (R01251, EC 1.5.1.2). Catalysed by pyrroline-5-carboxylate reductase: TASI_0913.
(S)-1-Pyrroline-5-carboxylate <=> L-Proline. L-Proline + NAD+ <=> (S)-1-Pyrroline-5-carboxylate + NADH + H+ (R01248, EC 1.5.1.2). Catalysed by pyrroline-5-carboxylate reductase: TASI_0913.
L-Arginine => L-Ornithine. L-Arginine + H2O <=> L-Ornithine + Urea (R00551, EC 3.5.3.1). Catalysed by arginase: TASI_1557.
Creatinine => N-Methylhydantoin. Creatinine + H2O <=> N-Methylhydantoin + Ammonia (R02922, EC 3.5.4.21). Catalysed by cytosine/creatinine deaminase: TASI_1310.
L-Glutamate 5-semialdehyde => L-Glutamate. L-Glutamate 5-semialdehyde + NAD+ + H2O <=> L-Glutamate + NADH + H+ (R00245, EC 1.2.1.88). Catalysed by RHH-type transcriptional regulator, proline utilization regulon repressor / proline dehydrogenase / delta 1-pyrroline-5-carboxylate dehydrogenase: TASI_0376.
(S)-1-Pyrroline-5-carboxylate => L-Glutamate. (S)-1-Pyrroline-5-carboxylate + NAD+ + 2 H2O <=> L-Glutamate + NADH + H+ (R00707, EC 1.2.1.88). Catalysed by RHH-type transcriptional regulator, proline utilization regulon repressor / proline dehydrogenase / delta 1-pyrroline-5-carboxylate dehydrogenase: TASI_0376.
L-1-Pyrroline-3-hydroxy-5-carboxylate => Hydroxyproline. Hydroxyproline + NAD+ <=> L-1-Pyrroline-3-hydroxy-5-carboxylate + NADH + H+ (R03291, EC 1.5.1.2). Catalysed by pyrroline-5-carboxylate reductase: TASI_0913.
L-1-Pyrroline-3-hydroxy-5-carboxylate => Hydroxyproline. Hydroxyproline + NADP+ <=> L-1-Pyrroline-3-hydroxy-5-carboxylate + NADPH + H+ (R03293, EC 1.5.1.2). Catalysed by pyrroline-5-carboxylate reductase: TASI_0913.
L-4-Hydroxyglutamate semialdehyde => L-erythro-4-Hydroxyglutamate. L-erythro-4-Hydroxyglutamate + NADH + H+ <=> L-4-Hydroxyglutamate semialdehyde + NAD+ + H2O (R05051, EC 1.2.1.88). Catalysed by RHH-type transcriptional regulator, proline utilization regulon repressor / proline dehydrogenase / delta 1-pyrroline-5-carboxylate dehydrogenase: TASI_0376.
L-erythro-4-Hydroxyglutamate => (4R)-4-Hydroxy-2-oxoglutarate. D-Aspartate + (4R)-4-Hydroxy-2-oxoglutarate <=> Oxaloacetate + L-erythro-4-Hydroxyglutamate (R05053, EC 2.6.1.21). Catalysed by D-alanine transaminase: TASI_0058.
L-1-Pyrroline-3-hydroxy-5-carboxylate => L-erythro-4-Hydroxyglutamate. L-1-Pyrroline-3-hydroxy-5-carboxylate + NAD+ + 2 H2O <=> L-erythro-4-Hydroxyglutamate + NADH + H+ (R04444, EC 1.2.1.88). Catalysed by RHH-type transcriptional regulator, proline utilization regulon repressor / proline dehydrogenase / delta 1-pyrroline-5-carboxylate dehydrogenase: TASI_0376.
L-1-Pyrroline-3-hydroxy-5-carboxylate => L-erythro-4-Hydroxyglutamate. L-1-Pyrroline-3-hydroxy-5-carboxylate + NADP+ + 2 H2O <=> L-erythro-4-Hydroxyglutamate + NADPH + H+ (R04445, EC 1.2.1.88). Catalysed by RHH-type transcriptional regulator, proline utilization regulon repressor / proline dehydrogenase / delta 1-pyrroline-5-carboxylate dehydrogenase: TASI_0376.
L-Ornithine <=> L-Proline. L-Ornithine <=> L-Proline + Ammonia (R00671, EC 4.3.1.12). Catalysed by ornithine cyclodeaminase: TASI_0895.

Modules complete in this genome:
Proline degradation, proline => glutamate (M00970)
